# alpha-Linolenic acid metabolism - Streptomyces galilaeus
KEGG pathway sgal00592
Organism: Streptomyces galilaeus (Prokaryotes > Bacteria > Actinomycetota > Streptomyces)
Derived from the reference map by orthology, which does not show that the pathway is active here.
Class: Metabolism > Lipid metabolism

Reactions:
  3-Oxo-OPC8-CoA => OPC6-CoA. OPC6-CoA + Acetyl-CoA <=> CoA + 3-Oxo-OPC8-CoA (R07891, EC 2.3.1.16). Catalysed by acetyl-CoA acyltransferase: CP966_04875, CP966_28075.
  3-Oxo-OPC6-CoA => OPC4-CoA. OPC4-CoA + Acetyl-CoA <=> CoA + 3-Oxo-OPC6-CoA (R07895, EC 2.3.1.16). Catalysed by acetyl-CoA acyltransferase: CP966_04875, CP966_28075.
  3-Oxo-OPC4-CoA => (+)-7-Isojasmonic acid CoA. (+)-7-Isojasmonic acid CoA + Acetyl-CoA <=> CoA + 3-Oxo-OPC4-CoA (R07899, EC 2.3.1.16). Catalysed by acetyl-CoA acyltransferase: CP966_04875, CP966_28075.
